A KEGG organism pathway
Organism: Brevibacillus humidisoli (Prokaryotes > Bacteria > Bacilli > Brevibacillus)
Genes are placed on KEGG's reference pathway by orthology. The organism may not use every step.

## Genes
secD (LOK74_13075): protein translocase subunit SecD [K12257]
secF (LOK74_13070): protein translocase subunit SecF [K03074]
secE (LOK74_21935): preprotein translocase subunit SecE [K03073]
secG (LOK74_18120): preprotein translocase subunit SecG [K03075]
secY (LOK74_22145): preprotein translocase subunit SecY [K03076]
yajC (LOK74_13105): preprotein translocase subunit YajC [K03210]
yidC (LOK74_20835): membrane protein insertase YidC [K03217]
secA2 (LOK74_18620): accessory Sec system translocase SecA2 [K03070; EC 7.4.2.8]
ftsY (LOK74_06160): signal recognition particle-docking protein FtsY [K03110]
ffh (LOK74_06175): signal recognition particle protein [K03106; EC 3.6.5.4]
tatA (LOK74_21750): twin-arginine translocase TatA/TatE family subunit [K03116]
tatA (LOK74_23770): twin-arginine translocase TatA/TatE family subunit [K03116]
tatC (LOK74_21755): twin-arginine translocase subunit TatC [K03118]
tatC (LOK74_23775): twin-arginine translocase subunit TatC [K03118]

Name of this pathway: Bacterial secretion system - Brevibacillus humidisoli
KEGG pathway bhui03070
Class: Environmental Information Processing > Membrane transport

Gram-negative bacteria secrete a wide range of proteins whose functions include biogenesis of organelles, such as pilli and flagella, nutrient acquisition, virulence, and efflux of drugs and other toxins. Six distinct secretion systems have been shown to mediate protein export through the inner and outer membranes of Gram-negative bacteria. These pathways are highly conserved throughout the Gram-negative bacterial species. In Gram-positive bacteria, secreted proteins are commonly translocated across the single membrane by the Sec pathway or the two-arginine (Tat) pathway.
